# RNA degradation - Nocardioides coralli
KEGG pathway ncq03018
Organism: Nocardioides coralli (Prokaryotes > Bacteria > Actinomycetota > Nocardioides)
Derived from the reference map by orthology, which does not show that the pathway is active here.
Class: Genetic Information Processing > Folding, sorting and degradation

Genes
- K6T13_12320: Rne/Rng family ribonuclease [K08300; EC 3.1.26.12]
- eno (K6T13_03780): phosphopyruvate hydratase [K01689; EC 4.2.1.11]
- K6T13_11240: polyribonucleotide nucleotidyltransferase [K00962; EC 2.7.7.8]
- K6T13_16125: DEAD/DEAH box helicase [K05592; EC 5.6.2.7]
- K6T13_00375: DEAD/DEAH box helicase [K03654; EC 5.6.2.4]
- rho (K6T13_05760): transcription termination factor Rho [K03628]
- K6T13_06995: ribonuclease J [K12574; EC 3.1.-.-]
- dnaK (K6T13_15840): molecular chaperone DnaK [K04043]
- groL (K6T13_03900): chaperonin GroEL [K04077; EC 5.6.1.7]
- groL (K6T13_14735): chaperonin GroEL [K04077; EC 5.6.1.7]
- K6T13_15385: RNA degradosome polyphosphate kinase [K00937; EC 2.7.4.1]
- ppk2 (K6T13_09175): polyphosphate kinase 2 [K22468; EC 2.7.4.34]
- K6T13_17240: CCA tRNA nucleotidyltransferase [K00974; EC 2.7.7.72, 3.1.3.-, 3.1.4.-]
